UMP biosynthesis via de novo pathway in Neoasaia chiangmaiensis

Class: Pyrimidine metabolism. Proteins placed by automatic annotation (unreviewed entries).

Sub-pathway: (S)-dihydroorotate from bicarbonate
Step 1 of 3: carbamoyl-phosphate synthase (glutamine-hydrolyzing) (EC 6.3.5.5); glutaminase (EC 3.5.1.2). Genes: carA (A0U93_05245, A0A1U9KNS0)
  hydrogencarbonate + L-glutamine + 2 ATP + H2O = carbamoyl phosphate + L-glutamate + 2 ADP + phosphate + 2 H(+) [RHEA:18633]
  L-glutamine + H2O = L-glutamate + NH4(+) [RHEA:15889]
Step 1 of 3: carbamoyl-phosphate synthase (glutamine-hydrolyzing) (EC 6.3.5.5); carbamoyl-phosphate synthase (ammonia) (EC 6.3.4.16). Genes: carB (A0U93_05250, A0A1U9KNR5)
  hydrogencarbonate + L-glutamine + 2 ATP + H2O = carbamoyl phosphate + L-glutamate + 2 ADP + phosphate + 2 H(+) [RHEA:18633]
  hydrogencarbonate + NH4(+) + 2 ATP = carbamoyl phosphate + 2 ADP + phosphate + 2 H(+) [RHEA:18029]
Step 2 of 3: aspartate carbamoyltransferase (EC 2.1.3.2). Genes: pyrB (A0U93_01120, A0A1U9KLY1)
  carbamoyl phosphate + L-aspartate = N-carbamoyl-L-aspartate + phosphate + H(+) [RHEA:20013]

Sub-pathway: orotate from (S)-dihydroorotate (quinone route)
Step 1 of 1: dihydroorotate dehydrogenase (quinone) (EC 1.3.5.2). Genes: A0U93_14440 (A0A1U9KSX6)
  (S)-dihydroorotate + a quinone = orotate + a quinol [RHEA:30187]

Sub-pathway: UMP from orotate
Step 1 of 2: orotate phosphoribosyltransferase (EC 2.4.2.10). Genes: pyrE (A0U93_04090, A0A1U9KN85)
  orotidine 5'-phosphate + diphosphate = orotate + 5-phospho-alpha-D-ribose 1-diphosphate [RHEA:10380]
Step 2 of 2: orotidine-5'-phosphate decarboxylase (EC 4.1.1.23). Genes: pyrF (A0U93_06735, A0A1U9KPE6)
  orotidine 5'-phosphate + H(+) = UMP + CO2 [RHEA:11596]
